Citric Acid Cycle in Paenibacillus wynnii DSM 18334
Subsystem of EMBL GEMs Paenibacillus wynnii DSM 18334, a genome-scale metabolic model of Paenibacillus wynnii DSM 18334. It holds 10 reactions and 14 genes.
The model file names no subsystems; reactions are grouped by the subsystem or pathway that their identifiers have in BiGG, VMH, KEGG or MetaCyc, so a group may be only a fragment of its pathway.

- Fumarate + H2O <-> L-Malate in the cytosol. Fumarase (EC 4.2.1.2), encoded by WP_036653994.1.
- L-Malate + NAD+ <-> H+ + NADH + Oxaloacetate in the cytosol. Malate dehydrogenase (EC 1.1.1.37), encoded by WP_036653967.1 or WP_036655814.1.
- Acetyl-CoA + H2O + Oxaloacetate -> Citrate + CoA + H+ in the cytosol. Citrate synthase (EC 2.3.3.3), encoded by WP_036653964.1.
- Citrate <-> Isocitrate in the cytosol. Aconitase (EC 4.2.1.3), encoded by WP_036650447.1.
- Cis-Aconitate + H2O <-> Isocitrate in the cytosol. Aconitase (half-reaction B, Isocitrate hydro-lyase) (EC 4.2.1.3), encoded by WP_036650447.1.
- Isocitrate + NADP+ <-> 2-Oxoglutarate + CO2 + NADPH in the cytosol. Isocitrate dehydrogenase (NADP) (EC 1.1.1.42), encoded by WP_036653965.1.
- 2-Oxoglutarate + CoA + NAD+ -> CO2 + NADH + Succinyl-CoA in the cytosol. 2-Oxogluterate dehydrogenase (EC 2.3.1.61), encoded by WP_036650891.1 and WP_036650894.1 and WP_036656014.1.
- ATP + CoA + Succinate <-> ADP + Phosphate + Succinyl-CoA in the cytosol. Succinyl-CoA synthetase (ADP-forming) (EC 6.2.1.5), encoded by WP_036656516.1 and WP_036656518.1.
- Citrate <-> Cis-Aconitate + H2O in the cytosol. Aconitase (half-reaction A, Citrate hydro-lyase) (EC 4.2.1.3), encoded by WP_036650447.1.
- FADH2 + Fumarate -> FAD + Succinate in the cytosol. Succinate dehydrogenase (EC 1.3.5.1), encoded by WP_036647384.1 and WP_036647386.1 and WP_036647389.1.